Organism: Arabidopsis thaliana
Source: MapMan bin assignment (Mercator4 X4, Ensembl Plants 39)

Genes assigned to this bin (2):
- AT2G07715 (Nucleic acid-binding, OB-fold-like protein)
- YP_009243674

MapMan bin: Protein biosynthesis > organelle translation machineries > mitochondrial ribosome > large subunit proteome > mtRPL2-N-terminal component
Identifier: 17.6.1.1.2
Parent bin: Protein biosynthesis > organelle translation machineries > mitochondrial ribosome > large subunit proteome
